Organism: Zea mays
Source: PlantRegMap
Method: promoter motif matches that lie in conserved elements or pass the FunTFBS conservation filter

Targets with a functional binding site (FunTFBS) (369):
AC149475.2_FG005, AC155376.2_FG004, AC155610.2_FG009, AC183950.2_FG004, AC186581.3_FG003, AC187209.5_FG003, AC188838.3_FG005, AC189084.3_FG002, AC189879.3_FG003, AC191246.3_FG006, AC193591.3_FG001, AC194056.3_FG008, AC194214.3_FG002, AC194970.5_FG005, AC195331.3_FG008, AC197246.3_FG003, AC199315.4_FG002, AC199873.4_FG002, AC200038.4_FG011, AC204530.4_FG002, AC205173.3_FG001, AC206764.4_FG001, AC209257.4_FG006, AC212156.4_FG008, AC214503.3_FG004,
AC215690.3_FG002, AC218932.3_FG009, AC233851.1_FG008, AC233895.1_FG001, AC233922.1_FG008, AC233959.1_FG003, AC233979.1_FG008, AC234164.1_FG004, AC234175.1_FG010, AC234520.1_FG005, EF517601.1_FG010, EF517601.1_FG025, GRMZM2G000610, GRMZM2G001164, GRMZM2G002276, GRMZM2G002569, GRMZM2G003551, GRMZM2G004207, GRMZM2G005304, GRMZM2G005990, GRMZM2G006329, GRMZM2G007659, GRMZM2G007939, GRMZM2G008033, GRMZM2G008064,
GRMZM2G008464, GRMZM2G008765, GRMZM2G011951, GRMZM2G014917, GRMZM2G016819, GRMZM2G016866, GRMZM2G017416, GRMZM2G018885, GRMZM2G019863, GRMZM2G019879, GRMZM2G020840, GRMZM2G021834, GRMZM2G022229, GRMZM2G022915, GRMZM2G023257, GRMZM2G024391, GRMZM2G024811, GRMZM2G024827, GRMZM2G026229, GRMZM2G027166, GRMZM2G027375, GRMZM2G027451, GRMZM2G027728, GRMZM2G028622, GRMZM2G028969,
GRMZM2G029307, GRMZM2G029859, GRMZM2G031298, GRMZM2G032024, GRMZM2G033430, GRMZM2G034096, GRMZM2G034383, GRMZM2G034430, GRMZM2G035574, GRMZM2G036134, GRMZM2G037923, GRMZM2G038532, GRMZM2G039824, GRMZM2G043300, GRMZM2G043338, GRMZM2G044552, GRMZM2G045294, GRMZM2G045854, GRMZM2G046468, GRMZM2G047131, GRMZM2G047533, GRMZM2G047705, GRMZM2G048551, GRMZM2G049893, GRMZM2G051197,
GRMZM2G051675, GRMZM2G051697, GRMZM2G053037, GRMZM2G053882, GRMZM2G055678, GRMZM2G056645, GRMZM2G056889, GRMZM2G056989, GRMZM2G058276, GRMZM2G058884, GRMZM2G059445, GRMZM2G061202, GRMZM2G061890, GRMZM2G064089, GRMZM2G065622, GRMZM2G065971, GRMZM2G066650, GRMZM2G068973, GRMZM2G068989, GRMZM2G069008, GRMZM2G069664, GRMZM2G071042, GRMZM2G072315, GRMZM2G073150, GRMZM2G073982,
GRMZM2G075039, GRMZM2G075132, GRMZM2G075502, GRMZM2G075628, GRMZM2G077458, GRMZM2G077486, GRMZM2G077621, GRMZM2G077769, GRMZM2G077951, GRMZM2G079080, GRMZM2G079954, GRMZM2G080917, GRMZM2G082097, GRMZM2G083076, GRMZM2G083262, GRMZM2G083437, GRMZM2G083642, GRMZM2G083850, GRMZM2G084465, GRMZM2G085675, GRMZM2G087030, GRMZM2G087924, GRMZM2G088511, GRMZM2G089493, GRMZM2G089830,
GRMZM2G092165, GRMZM2G092284, GRMZM2G092652, GRMZM2G094535, GRMZM2G095924, GRMZM2G096010, GRMZM2G096268, GRMZM2G096962, GRMZM2G097050, GRMZM2G098674, GRMZM2G098999, GRMZM2G099340, GRMZM2G099542, GRMZM2G101036, GRMZM2G103055, GRMZM2G104204, GRMZM2G104307, GRMZM2G105935, GRMZM2G107406, GRMZM2G108118, GRMZM2G108501, GRMZM2G109217, GRMZM2G109284, GRMZM2G110220, GRMZM2G111082,
GRMZM2G111428, GRMZM2G111491, GRMZM2G111962, GRMZM2G112015, GRMZM2G113196, GRMZM2G113229, GRMZM2G113779, GRMZM2G114093, GRMZM2G114098, GRMZM2G117250, GRMZM2G117786, GRMZM2G118693, GRMZM2G119261, GRMZM2G121143, GRMZM2G122185, GRMZM2G123519, GRMZM2G123527, GRMZM2G124143, GRMZM2G125635, GRMZM2G125812, GRMZM2G126196, GRMZM2G127714, GRMZM2G127729, GRMZM2G127893, GRMZM2G128358,
GRMZM2G131351, GRMZM2G132101, GRMZM2G133919, GRMZM2G133986, GRMZM2G134109, GRMZM2G134279, GRMZM2G134284, GRMZM2G134325, GRMZM2G134497, GRMZM2G134761, GRMZM2G135111, GRMZM2G135570, GRMZM2G135877, GRMZM2G136970, GRMZM2G137596, GRMZM2G138774, GRMZM2G140893, GRMZM2G141999, GRMZM2G142834, GRMZM2G143210, GRMZM2G143854, GRMZM2G145473, GRMZM2G145480, GRMZM2G145935, GRMZM2G146207,
GRMZM2G147332, GRMZM2G147623, GRMZM2G148941, GRMZM2G149254, GRMZM2G149383, GRMZM2G149474, GRMZM2G149609, GRMZM2G150521, GRMZM2G153945, GRMZM2G154182, GRMZM2G154721, GRMZM2G155417, GRMZM2G156692, GRMZM2G156910, GRMZM2G157269, GRMZM2G157605, GRMZM2G158647, GRMZM2G158976, GRMZM2G159210, GRMZM2G159307, GRMZM2G159641, GRMZM2G159811, GRMZM2G160211, GRMZM2G161908, GRMZM2G162154,
GRMZM2G163043, GRMZM2G163561, GRMZM2G163843, GRMZM2G164129, GRMZM2G164202, GRMZM2G164563, GRMZM2G165828, GRMZM2G167886, GRMZM2G168679, GRMZM2G168987, GRMZM2G169593, GRMZM2G170397, GRMZM2G171484, GRMZM2G172523, GRMZM2G172596, GRMZM2G173358, GRMZM2G174716, GRMZM2G176352, GRMZM2G179217, GRMZM2G180021, GRMZM2G181194, GRMZM2G306566, GRMZM2G310368, GRMZM2G311187, GRMZM2G313536,
GRMZM2G314954, GRMZM2G317382, GRMZM2G325453, GRMZM2G325580, GRMZM2G327032, GRMZM2G336962, GRMZM2G345055, GRMZM2G347047, GRMZM2G348697, GRMZM2G352619, GRMZM2G354867, GRMZM2G358238, GRMZM2G358924, GRMZM2G359508, GRMZM2G359599, GRMZM2G360907, GRMZM2G361131, GRMZM2G363038, GRMZM2G372200, GRMZM2G374385, GRMZM2G376668, GRMZM2G376957, GRMZM2G379913, GRMZM2G386088, GRMZM2G392125,
GRMZM2G392710, GRMZM2G399641, GRMZM2G401294, GRMZM2G402779, GRMZM2G406165, GRMZM2G406413, GRMZM2G410479, GRMZM2G410487, GRMZM2G414913, GRMZM2G416684, GRMZM2G417496, GRMZM2G418294, GRMZM2G419342, GRMZM2G420743, GRMZM2G425230, GRMZM2G425774, GRMZM2G426156, GRMZM2G435761, GRMZM2G436319, GRMZM2G438967, GRMZM2G442645, GRMZM2G443332, GRMZM2G443548, GRMZM2G447071, GRMZM2G448241,
GRMZM2G448458, GRMZM2G450498, GRMZM2G456452, GRMZM2G456603, GRMZM2G463525, GRMZM2G463996, GRMZM2G465333, GRMZM2G465953, GRMZM2G467072, GRMZM2G467348, GRMZM2G474973, GRMZM2G477688, GRMZM2G477872, GRMZM2G478238, GRMZM2G503156, GRMZM2G544990, GRMZM2G565140, GRMZM2G701801, GRMZM2G701867, GRMZM2G701998, GRMZM5G803275, GRMZM5G803565, GRMZM5G804881, GRMZM5G806257, GRMZM5G806622,
GRMZM5G808836, GRMZM5G813584, GRMZM5G815154, GRMZM5G820650, GRMZM5G821709, GRMZM5G836628, GRMZM5G837621, GRMZM5G845962, GRMZM5G847387, GRMZM5G851655, GRMZM5G852776, GRMZM5G856966, GRMZM5G860976, GRMZM5G863198, GRMZM5G864847, GRMZM5G874082, GRMZM5G877500, GRMZM5G879583, MIR319b

Targets with a motif in a conserved element (1204):
GRMZM5G880508, AC194112.3_FG001, GRMZM2G128189, GRMZM2G121460, AC225790.2_FG003, AC205425.3_FG006, GRMZM5G843389, GRMZM5G892645, GRMZM2G118362, GRMZM2G146034, GRMZM2G372398, GRMZM5G897976, GRMZM5G833124, GRMZM2G470438, GRMZM2G117680, GRMZM2G000339, GRMZM2G110952, GRMZM2G335359, GRMZM2G029194, GRMZM2G089673, GRMZM2G080898, GRMZM2G146047, GRMZM2G097282, GRMZM2G089343, GRMZM2G331652,
GRMZM2G439908, GRMZM2G450833, GRMZM2G418432, GRMZM2G128092, GRMZM2G161506, GRMZM2G158593, GRMZM2G091592, GRMZM2G116292, GRMZM2G301553, GRMZM2G180406, GRMZM5G860137, GRMZM2G337387, GRMZM5G877547, GRMZM2G444817, GRMZM2G368806, GRMZM2G060373, GRMZM2G426213, GRMZM2G390221, GRMZM5G805493, GRMZM2G408887, GRMZM2G118599, AC198179.4_FG001, GRMZM5G820122, GRMZM2G316635, GRMZM2G386914,
GRMZM2G059021, GRMZM5G805526, GRMZM2G401561, GRMZM2G065030, GRMZM2G104299, GRMZM2G011015, GRMZM2G145396, GRMZM2G368902, GRMZM2G002978, GRMZM2G035820, GRMZM5G827026, GRMZM5G840487, GRMZM2G179662, GRMZM2G371721, GRMZM2G314412, AC195347.4_FG004, GRMZM6G317966, GRMZM2G304657, GRMZM2G158304, GRMZM2G090910, AC215201.3_FG003, GRMZM2G359397, GRMZM5G870572, GRMZM2G041930, GRMZM2G337815,
GRMZM2G157210, AC208341.4_FG008, GRMZM2G448213, mbd117, AC233960.1_FG003, GRMZM2G009196, GRMZM2G383817, GRMZM2G335948, AC211359.2_FG002, GRMZM5G873335, GRMZM2G097775, GRMZM2G114748, GRMZM2G025126, GRMZM5G857090, GRMZM5G801031, GRMZM2G181507, AC212394.4_FG006, GRMZM2G087233, GRMZM2G352431, GRMZM2G123796, GRMZM2G328213, GRMZM2G132644, GRMZM5G883969, GRMZM2G041797, GRMZM2G179274,
GRMZM2G000665, AC190570.3_FG003, GRMZM2G051311, GRMZM2G329146, GRMZM2G169200, GRMZM2G469828, GRMZM5G837145, GRMZM2G063309, GRMZM2G157115, AC234575.1_FG003, GRMZM5G890561, AC205250.3_FG004, GRMZM2G465444, GRMZM2G083572, GRMZM5G878603, GRMZM2G047512, GRMZM2G409452, GRMZM2G381059, AC213398.3_FG007, GRMZM2G063723, GRMZM2G385605, GRMZM2G101438, GRMZM2G163242, GRMZM2G049681, GRMZM2G105844,
GRMZM2G421791, GRMZM2G056186, GRMZM2G069254, AC195340.3_FG001, GRMZM2G074773, GRMZM2G095094, GRMZM2G443180, GRMZM2G148772, GRMZM2G335146, AC216067.3_FG002, GRMZM2G470365, GRMZM2G472023, GRMZM2G066460, GRMZM2G132218, GRMZM2G331566, GRMZM2G039982, GRMZM2G167247, GRMZM2G110140, GRMZM2G107688, GRMZM2G106548, GRMZM2G319062, GRMZM2G340527, GRMZM2G349376, AC209705.3_FG004, GRMZM2G064753,
GRMZM2G171349, GRMZM2G166537, GRMZM2G034794, GRMZM2G062424, GRMZM5G833660, GRMZM2G123959, GRMZM2G154114, GRMZM2G154165, GRMZM2G108767, GRMZM2G040207, GRMZM2G320099, GRMZM2G058754, GRMZM5G860938, GRMZM2G009795, GRMZM5G858249, GRMZM2G026174, GRMZM2G445491, GRMZM2G140669, GRMZM2G100058, GRMZM2G464754, GRMZM2G149649, GRMZM2G027001, GRMZM2G461269, GRMZM2G181637, GRMZM2G054706,
GRMZM2G025939, GRMZM2G477415, GRMZM2G003835, GRMZM2G418263, GRMZM2G404377, GRMZM2G150915, AC210816.3_FG006, GRMZM2G395844, GRMZM2G122897, GRMZM2G432774, GRMZM2G385182, GRMZM2G429611, GRMZM2G115156, AC220927.3_FG001, GRMZM2G171468, GRMZM2G438963, GRMZM2G180071, GRMZM2G127924, GRMZM2G418515, GRMZM2G156581, GRMZM2G419782, GRMZM2G330565, GRMZM2G048819, AC208436.3_FG007, GRMZM5G836729,
AC201815.4_FG001, GRMZM2G071645, GRMZM5G805585, GRMZM2G053669, GRMZM2G093408, GRMZM2G077828, GRMZM2G373341, GRMZM2G455587, GRMZM5G839416, GRMZM2G320827, GRMZM2G047018, GRMZM2G390432, GRMZM2G321404, GRMZM2G138230, GRMZM2G169000, AC177946.2_FG004, GRMZM2G057413, GRMZM2G129635, GRMZM2G080375, GRMZM2G411764, GRMZM2G011947, GRMZM2G044237, GRMZM2G469969, GRMZM2G370863, GRMZM2G080168,
GRMZM2G441932, GRMZM2G066615, GRMZM2G433624, GRMZM2G066469, GRMZM2G089136, GRMZM2G160417, GRMZM2G000818, GRMZM2G089553, GRMZM2G037624, GRMZM2G060170, GRMZM2G409086, GRMZM2G700146, GRMZM2G126913, GRMZM2G055155, GRMZM5G892787, GRMZM2G160136, GRMZM2G146486, GRMZM2G001297, GRMZM2G159475, GRMZM2G165208, GRMZM2G102471, GRMZM2G440831, GRMZM5G829304, GRMZM2G314898, GRMZM2G181158,
GRMZM5G850966, GRMZM2G138686, GRMZM2G149865, GRMZM2G417835, GRMZM5G880803, GRMZM2G563732, GRMZM2G047316, AC191073.2_FG003, AC200753.3_FG003, GRMZM2G139369, AC204292.4_FG005, GRMZM2G153523, GRMZM2G310031, GRMZM2G009633, GRMZM2G443308, GRMZM2G430390, GRMZM2G044337, GRMZM2G013563, GRMZM2G435993, GRMZM5G897473, GRMZM5G890843, GRMZM2G048557, GRMZM5G829738, AC198393.3_FG001, GRMZM2G071157,
GRMZM2G382537, GRMZM2G313833, GRMZM2G414315, AC204530.4_FG006, GRMZM2G062458, GRMZM2G174669, AC200099.4_FG003, GRMZM2G347314, GRMZM2G414002, GRMZM5G860152, GRMZM5G856297, GRMZM2G162531, GRMZM2G003157, GRMZM2G148896, GRMZM2G167422, AC206768.3_FG005, AC199526.5_FG003, GRMZM2G448054, GRMZM2G037500, GRMZM2G080409, GRMZM5G821027, GRMZM2G068443, GRMZM2G460864, GRMZM2G351160, GRMZM2G048243,
GRMZM2G076399, GRMZM2G125656, GRMZM2G056661, GRMZM2G088828, GRMZM2G109731, GRMZM2G113257, GRMZM2G000764, GRMZM5G815165, GRMZM2G098088, GRMZM2G143433, GRMZM2G109032, GRMZM2G179523, GRMZM2G048131, GRMZM2G303007, GRMZM2G101463, GRMZM5G852185, GRMZM5G852396, GRMZM2G137788, GRMZM2G001799, GRMZM2G410951, GRMZM2G301512, GRMZM2G310175, GRMZM2G122223, AC233938.1_FG003, GRMZM2G356204,
GRMZM2G153127, AC216247.3_FG005, GRMZM2G089050, GRMZM2G173641, GRMZM2G531052, GRMZM2G091258, GRMZM2G011136, GRMZM5G854264, GRMZM2G462140, GRMZM2G168849, GRMZM2G151195, GRMZM2G096252, GRMZM2G085199, GRMZM2G339163, GRMZM2G085089, AC232393.1_FG009, GRMZM5G867518, GRMZM2G092627, GRMZM2G313678, GRMZM5G825076, GRMZM2G011893, AC233952.1_FG006, GRMZM2G144011, AC203031.3_FG002, AC202107.3_FG001,
GRMZM2G543920, GRMZM5G868647, GRMZM2G177438, GRMZM2G162992, GRMZM2G043948, GRMZM2G351423, GRMZM2G098237, GRMZM2G123987, GRMZM2G319281, GRMZM2G009448, GRMZM2G052821, GRMZM2G393337, GRMZM2G030712, GRMZM2G020231, GRMZM2G134393, sbp18, GRMZM2G035202, GRMZM2G470671, GRMZM2G143871, GRMZM2G117016, GRMZM2G045714, GRMZM2G378490, GRMZM2G175419, GRMZM2G017940, GRMZM2G445791,
AC216219.3_FG006, GRMZM2G032384, GRMZM2G412296, GRMZM2G013688, GRMZM2G029258, GRMZM2G481888, GRMZM5G885644, MIR166a, GRMZM2G472690, GRMZM2G077114, GRMZM2G353343, GRMZM2G348992, GRMZM2G109291, GRMZM2G423861, GRMZM5G882446, GRMZM2G061629, GRMZM2G080565, GRMZM2G380897, GRMZM2G417009, GRMZM2G099454, AC203535.4_FG007, GRMZM2G060541, GRMZM2G139031, GRMZM2G362631, GRMZM2G004949,
GRMZM2G124972, GRMZM5G818186, GRMZM2G066815, GRMZM2G514443, GRMZM2G132121, GRMZM2G390041, GRMZM2G057243, GRMZM2G335604, GRMZM2G140342, GRMZM2G031893, GRMZM2G031609, GRMZM2G027495, GRMZM2G357656, GRMZM2G324083, GRMZM2G381822, GRMZM2G001772, GRMZM2G035017, GRMZM2G181030, GRMZM2G069649, GRMZM2G412674, GRMZM2G478892, GRMZM2G556667, GRMZM2G131793, GRMZM2G004519, GRMZM5G800380,
GRMZM2G111846, AC210961.3_FG002, GRMZM5G829396, AC213654.3_FG006, GRMZM2G001334, GRMZM2G319435, GRMZM2G468367, GRMZM2G144059, GRMZM2G041231, GRMZM2G404702, GRMZM5G808811, GRMZM2G089406, GRMZM2G546081, GRMZM2G474658, GRMZM2G447426, GRMZM2G164020, GRMZM5G803308, GRMZM2G118503, GRMZM2G021243, GRMZM2G467086, AC203048.3_FG001, AC209208.3_FG002, GRMZM2G148074, AC207619.3_FG001, GRMZM2G029552,
GRMZM2G443447, GRMZM2G148453, GRMZM2G008611, GRMZM5G803952, GRMZM2G355742, GRMZM2G079316, GRMZM2G096690, GRMZM2G077546, GRMZM2G128577, GRMZM2G100497, GRMZM2G016168, GRMZM5G811176, GRMZM2G465165, GRMZM2G318942, GRMZM2G171818, GRMZM2G172158, GRMZM5G898597, GRMZM2G083886, GRMZM2G039477, GRMZM2G018728, GRMZM5G845163, GRMZM2G143480, TENA2, GRMZM2G700665, GRMZM2G504293,
GRMZM2G353990, GRMZM2G171702, GRMZM2G132936, GRMZM2G354295, GRMZM2G024354, GRMZM5G862643, GRMZM2G153212, GRMZM2G053434, AC217050.4_FG004, GRMZM2G122848, GRMZM2G073591, GRMZM2G338205, GRMZM2G065538, GRMZM2G391833, GRMZM2G016020, GRMZM2G386154, GRMZM2G174807, GRMZM2G422190, GRMZM2G110185, GRMZM2G105775, GRMZM2G395728, GRMZM2G436707, GRMZM2G176723, GRMZM2G064603, GRMZM2G451792,
AC188001.3_FG009, GRMZM2G056403, AC208217.3_FG001, GRMZM2G079938, GRMZM5G811567, GRMZM2G176270, GRMZM2G311883, AC234157.1_FG003, GRMZM2G155746, GRMZM5G810275, GRMZM5G812553, GRMZM2G351047, GRMZM2G010306, GRMZM2G115047, GRMZM2G017761, GRMZM2G342197, GRMZM2G143917, GRMZM2G117930, GRMZM2G041980, GRMZM2G118019, GRMZM2G163195, GRMZM2G145655, GRMZM2G432850, GRMZM2G060109, GRMZM5G873917,
GRMZM2G417750, GRMZM5G871861, GRMZM2G019993, GRMZM2G414140, GRMZM2G006297, AC226235.2_FG003, GRMZM2G317330, GRMZM2G012405, GRMZM5G830596, GRMZM2G027070, GRMZM2G415751, GRMZM2G140811, GRMZM2G170013, GRMZM2G006507, GRMZM2G177072, GRMZM5G803992, AC208110.2_FG011, GRMZM2G372928, GRMZM2G156765, AC187551.3_FG002, GRMZM2G324090, GRMZM2G378665, GRMZM2G146163, GRMZM2G072156, GRMZM2G158252,
GRMZM2G169548, GRMZM2G080176, AC229873.1_FG003, GRMZM2G171400, AC195340.3_FG004, GRMZM2G133652, GRMZM2G111637, GRMZM2G021470, GRMZM2G123644, AC194298.3_FG005, GRMZM2G074423, GRMZM2G121495, GRMZM5G831519, GRMZM2G098712, AC197355.3_FG001, GRMZM2G488458, GRMZM2G481184, GRMZM2G117968, GRMZM2G145544, GRMZM2G330361, GRMZM2G440221, GRMZM2G180863, GRMZM5G826801, GRMZM2G078412, GRMZM2G016655,
AC194914.3_FG002, GRMZM2G175280, GRMZM2G162441, GRMZM2G329353, GRMZM2G304638, GRMZM2G063883, GRMZM2G114184, GRMZM2G089618, GRMZM2G169293, GRMZM2G465310, GRMZM2G112263, AC195235.3_FG003, GRMZM2G131448, GRMZM2G093217, GRMZM2G177198, AC217358.3_FG009, GRMZM5G872217, GRMZM2G074987, GRMZM2G424595, GRMZM2G312081, GRMZM2G020291, GRMZM2G154892, GRMZM2G156848, GRMZM2G505380, GRMZM2G106513,
GRMZM2G040161, GRMZM2G129218, GRMZM2G156983, GRMZM2G114126, GRMZM2G121516, GRMZM2G089357, GRMZM2G058481, GRMZM2G032505, GRMZM2G155332, GRMZM2G453078, GRMZM2G174136, GRMZM2G054250, GRMZM2G143767, GRMZM2G040247, GRMZM2G392477, GRMZM2G460860, GRMZM2G475305, AC234157.1_FG002, AC217358.3_FG005, GRMZM2G409430, GRMZM2G146589, GRMZM2G037768, AC208341.4_FG005, GRMZM2G401769, GRMZM2G031493,
GRMZM2G402002, GRMZM2G423643, GRMZM5G891944, GRMZM2G104516, GRMZM2G174370, GRMZM2G134982, GRMZM2G303244, GRMZM5G849919, GRMZM2G125271, GRMZM2G014560, GRMZM2G132057, GRMZM2G079723, AC205471.4_FG003, GRMZM2G163826, GRMZM2G050765, GRMZM2G100467, GRMZM2G091595, GRMZM2G116831, GRMZM5G808350, GRMZM5G897592, GRMZM2G087724, GRMZM2G436730, GRMZM2G003002, GRMZM5G863784, GRMZM5G833054,
GRMZM2G702059, GRMZM2G153232, GRMZM5G822819, GRMZM2G017409, GRMZM2G128121, GRMZM2G316787, GRMZM2G152057, AC229978.2_FG002, AC214640.3_FG003, GRMZM2G169562, GRMZM2G452695, GRMZM6G772588, GRMZM2G167356, GRMZM2G088653, GRMZM2G468585, GRMZM2G532387, AC183932.3_FG007, GRMZM2G360523, GRMZM2G367714, AC193786.3_FG005, GRMZM2G031586, GRMZM2G560947, GRMZM2G104237, AC234161.1_FG010, GRMZM2G112836,
GRMZM2G342493, GRMZM2G380665, GRMZM2G027794, GRMZM5G820287, GRMZM5G836182, GRMZM2G049839, GRMZM2G039826, AC196475.3_FG004, GRMZM2G081774, GRMZM2G049762, GRMZM2G178958, GRMZM2G357129, GRMZM2G028501, GRMZM2G360339, GRMZM5G891159, GRMZM2G155733, GRMZM2G424582, GRMZM2G123212, GRMZM5G813651, GRMZM2G357804, GRMZM5G841360, GRMZM2G136366, AC231747.1_FG001, GRMZM2G170161, GRMZM2G450125,
GRMZM2G303465, GRMZM5G847505, GRMZM2G164759, GRMZM2G052328, GRMZM2G024440, AC194341.4_FG002, GRMZM2G072973, GRMZM2G142640, GRMZM2G398559, GRMZM2G074585, GRMZM2G094081, GRMZM5G821551, GRMZM2G054765, GRMZM2G135688, GRMZM2G385413, GRMZM2G041060, GRMZM2G108348, GRMZM2G405387, GRMZM2G143025, GRMZM2G446872, GRMZM2G468682, GRMZM2G156174, GRMZM2G166713, GRMZM2G346513, AC226552.2_FG002,
GRMZM2G060106, GRMZM2G173649, GRMZM2G163830, GRMZM2G071401, GRMZM2G135897, GRMZM2G179411, GRMZM2G087462, GRMZM2G398527, GRMZM2G347583, GRMZM2G093291, GRMZM2G151738, GRMZM2G076602, GRMZM2G175525, GRMZM2G021549, GRMZM5G806975, AC149818.2_FG008, GRMZM2G149449, GRMZM2G117836, GRMZM2G098857, GRMZM2G106945, GRMZM2G107745, GRMZM2G095078, GRMZM2G180211, GRMZM2G369394, GRMZM2G329867,
AC217947.4_FG002, AC231745.1_FG003, GRMZM2G098904, GRMZM2G300709, GRMZM2G068091, GRMZM2G144483, GRMZM2G068179, GRMZM5G842484, MIR156k, GRMZM2G112617, GRMZM2G093157, GRMZM2G118636, AC204530.4_FG003, AC177897.2_FG022, GRMZM2G112285, AC203944.4_FG002, GRMZM5G897546, GRMZM2G039906, GRMZM2G048392, GRMZM2G461625, AC203535.4_FG006, GRMZM2G100889, GRMZM2G074792, GRMZM2G067036, GRMZM2G113364,
GRMZM2G004087, GRMZM2G080139, GRMZM2G459104, GRMZM2G045239, GRMZM2G381649, GRMZM2G013191, GRMZM2G136081, GRMZM2G003648, GRMZM2G058948, GRMZM2G377487, GRMZM2G376542, GRMZM2G181111, GRMZM2G020574, GRMZM2G589470, GRMZM2G168163, GRMZM2G066101, GRMZM2G340313, GRMZM2G116133, GRMZM2G481311, GRMZM2G048494, GRMZM2G130790, GRMZM2G172342, MIR397a, GRMZM2G134424, GRMZM5G841893,
GRMZM2G392224, GRMZM2G059497, GRMZM2G137161, GRMZM2G159950, GRMZM2G056608, GRMZM2G158359, GRMZM2G010349, AC233893.1_FG006, GRMZM2G090122, GRMZM2G359105, GRMZM2G382632, GRMZM2G161530, GRMZM2G402307, GRMZM5G843213, GRMZM2G028928, GRMZM2G048843, GRMZM2G155767, GRMZM5G853988, GRMZM2G157817, GRMZM2G009593, GRMZM2G140500, GRMZM2G061681, GRMZM2G010754, GRMZM2G038669, GRMZM2G127780,
GRMZM2G042598, GRMZM2G100403, GRMZM2G455749, GRMZM2G049565, GRMZM2G007922, GRMZM2G127299, IDP755, GRMZM2G021483, AC209664.3_FG002, GRMZM2G162274, GRMZM2G092759, GRMZM2G410443, GRMZM2G384255, GRMZM2G180319, GRMZM5G895534, GRMZM2G048294, GRMZM2G083580, GRMZM2G329645, GRMZM2G148180, GRMZM2G030148, GRMZM2G047732, GRMZM2G328168, GRMZM5G861756, GRMZM2G092672, GRMZM2G443109,
GRMZM2G013519, GRMZM2G013677, GRMZM2G106053, GRMZM5G896560, GRMZM2G479610, GRMZM5G860214, AC211749.4_FG007, GRMZM2G067654, GRMZM2G146209, GRMZM2G044744, GRMZM2G137923, GRMZM2G008834, GRMZM2G459861, GRMZM5G867030, GRMZM2G162623, GRMZM2G140694, GRMZM2G312693, GRMZM2G424181, GRMZM2G456132, GRMZM2G044044, GRMZM2G019325, GRMZM5G899386, AC197118.3_FG005, GRMZM2G081445, AC159612.1_FG007,
GRMZM2G515595, GRMZM2G073026, GRMZM5G824439, GRMZM2G061446, AC187157.4_FG002, GRMZM2G000640, GRMZM2G404762, GRMZM2G155177, AC194341.4_FG003, GRMZM2G346138, GRMZM2G129403, GRMZM2G057026, GRMZM2G013981, GRMZM5G810756, GRMZM2G399112, GRMZM2G300258, GRMZM2G064962, GRMZM2G040720, MIR156i, GRMZM2G118462, GRMZM2G017671, GRMZM5G883601, GRMZM2G348909, AC225193.3_FG003, AC155624.2_FG011,
GRMZM2G459896, GRMZM2G578314, GRMZM2G095798, GRMZM2G124495, AC204897.3_FG007, GRMZM2G040300, GRMZM2G466908, GRMZM2G074811, GRMZM2G390096, GRMZM2G116526, GRMZM5G883686, GRMZM6G787651, GRMZM2G139035, GRMZM2G074454, GRMZM2G161832, GRMZM2G073433, GRMZM2G438301, GRMZM2G113163, GRMZM2G360857, AC190851.3_FG003, GRMZM2G145504, GRMZM2G301546, GRMZM2G090732, AC226221.2_FG011, GRMZM2G179885,
GRMZM2G003988, GRMZM2G041407, GRMZM2G045401, GRMZM2G142927, GRMZM2G388778, GRMZM2G082613, GRMZM2G070633, GRMZM2G137120, GRMZM2G044343, GRMZM2G128688, GRMZM2G156145, GRMZM2G350428, GRMZM2G045971, AC214350.3_FG007, GRMZM2G396350, GRMZM2G043464, GRMZM2G420713, GRMZM2G050553, AC233851.1_FG009, GRMZM2G015568, GRMZM2G068465, GRMZM5G863420, GRMZM2G009412, GRMZM2G162727, GRMZM2G428933,
GRMZM2G148998, GRMZM2G005998, GRMZM2G140822, GRMZM2G442195, GRMZM5G846362, GRMZM2G047818, GRMZM5G815323, GRMZM2G348863, GRMZM2G063355, GRMZM2G099144, GRMZM2G358381, GRMZM2G113453, GRMZM2G074300, GRMZM2G073929, GRMZM2G042195, GRMZM2G161450, GRMZM5G876973, GRMZM2G336865, GRMZM2G384338, GRMZM2G008369, GRMZM2G323309, GRMZM2G108267, GRMZM2G087570, GRMZM2G077437, GRMZM2G144662,
GRMZM2G340756, GRMZM2G312026, GRMZM2G407605, AC207798.2_FG003, GRMZM5G840435, GRMZM2G358416, GRMZM2G464043, GRMZM5G893649, GRMZM2G473697, GRMZM2G018189, GRMZM2G480002, GRMZM2G123977, GRMZM2G062635, GRMZM5G891295, AC183514.3_FG006, GRMZM2G160842, GRMZM2G137236, GRMZM2G086258, GRMZM2G102000, GRMZM2G165681, GRMZM2G414215, GRMZM2G362341, GRMZM2G336888, GRMZM2G100560, GRMZM2G156162,
AC213050.3_FG002, AC208346.3_FG004, GRMZM2G154574, GRMZM2G090865, GRMZM2G090868, GRMZM2G348890, GRMZM2G073928, AC194970.5_FG004, GRMZM2G002687, GRMZM2G353957, GRMZM2G137713, GRMZM2G322493, GRMZM2G109509, GRMZM5G846305, GRMZM2G174797, GRMZM2G362857, GRMZM2G026746, GRMZM2G053500, GRMZM2G409589, GRMZM2G125991, GRMZM2G330153, GRMZM2G150478, GRMZM2G010912, GRMZM5G809695, GRMZM2G042867,
GRMZM2G147809, GRMZM2G135430, GRMZM2G059689, GRMZM2G050305, GRMZM2G166931, GRMZM2G177781, GRMZM2G024838, GRMZM2G152523, GRMZM5G856092, GRMZM2G009808, GRMZM2G152552, GRMZM2G062591, AC213463.3_FG009, GRMZM5G839757, GRMZM2G138419, GRMZM5G827637, GRMZM2G061602, GRMZM2G015648, GRMZM2G174741, GRMZM2G475867, GRMZM2G417597, GRMZM2G053711, GRMZM5G898269, GRMZM5G805627, GRMZM2G043602,
GRMZM2G083356, GRMZM2G114149, GRMZM2G052616, GRMZM2G099160, GRMZM2G167941, GRMZM6G534004, GRMZM2G039945, GRMZM2G052067, GRMZM2G155260, GRMZM2G006952, GRMZM2G445057, GRMZM2G066222, AC233851.1_FG014, GRMZM2G420181, GRMZM2G133749, GRMZM2G132301, GRMZM2G142168, AC217978.3_FG001, GRMZM2G386824, GRMZM2G149802, GRMZM2G164963, GRMZM2G046609, GRMZM2G086876, GRMZM2G122116, GRMZM2G125345,
AC196259.2_FG010, GRMZM2G087040, GRMZM5G849099, GRMZM2G140107, GRMZM5G802232, GRMZM2G020419, GRMZM2G140809, GRMZM2G075101, GRMZM2G457699, GRMZM2G076778, GRMZM2G151200, AC208110.2_FG001, GRMZM2G069195, GRMZM2G081907, GRMZM2G107984, GRMZM2G379964, GRMZM2G331723, GRMZM2G460138, GRMZM2G140293, GRMZM2G097820, GRMZM2G027107, GRMZM2G141258, GRMZM2G176688, GRMZM2G158918, GRMZM2G143238,
GRMZM2G071575, GRMZM2G064804, GRMZM2G173218, GRMZM2G016671, GRMZM2G111293, GRMZM2G078090, AC219043.3_FG003, GRMZM2G010333, GRMZM2G152703, GRMZM2G169333, GRMZM2G365152, AC148152.3_FG008, GRMZM2G088736, GRMZM2G169998, GRMZM2G171370, GRMZM2G131629, GRMZM2G049185, GRMZM2G441115, GRMZM2G380377, GRMZM2G141432, GRMZM2G044591, GRMZM2G045331, GRMZM2G373329, GRMZM6G191662, GRMZM5G868471,
GRMZM2G134214, GRMZM2G143450, GRMZM2G024180, GRMZM2G174263, GRMZM2G375448, GRMZM2G110328, GRMZM2G150169, GRMZM2G313451, GRMZM2G067456, GRMZM5G896756, AC203862.4_FG002, GRMZM5G804773, AC190560.2_FG002, GRMZM2G163297, AC218035.3_FG004, GRMZM2G016605, GRMZM2G410293, GRMZM2G159828, AC213670.4_FG004, GRMZM2G107479, GRMZM2G393014, AC207342.3_FG007, GRMZM5G816228, GRMZM2G010745, GRMZM2G075610,
GRMZM2G022797, GRMZM2G055209, GRMZM2G077420, GRMZM2G096123, GRMZM2G519073, AC204359.3_FG005, GRMZM2G092258, GRMZM2G420432, GRMZM5G858784, GRMZM2G463904, AC194203.3_FG003, GRMZM2G163888, GRMZM5G822426, GRMZM2G043226, GRMZM2G429128, GRMZM2G031043, GRMZM5G841900, GRMZM2G100452, GRMZM2G151983, GRMZM2G167673, GRMZM2G098796, GRMZM2G116279, AC233871.1_FG008, GRMZM2G005788, AC207024.3_FG002,
GRMZM2G128809, GRMZM2G393146, GRMZM2G069486, GRMZM2G139349, AC207656.3_FG002, GRMZM2G347766, GRMZM5G810061, GRMZM2G000261, AC187157.4_FG005, AC192356.3_FG003, GRMZM2G370777, GRMZM2G312609, GRMZM2G466265, AC209898.2_FG004, GRMZM2G083643, GRMZM2G703598, GRMZM2G159193, GRMZM2G078382, GRMZM2G470556, GRMZM2G178546, GRMZM2G429139, GRMZM2G471805, GRMZM2G153359, GRMZM2G031859, GRMZM2G108686,
AC155496.2_FG009, AC194970.5_FG002, GRMZM2G092666, GRMZM5G867831

Regulon: GRMZM2G010100 targets
Family: ERF
